Protein lipoylation via endogenous pathway in Kutzneria viridogrisea DSM 43870

Class: Protein modification. Proteins placed by automatic annotation (unreviewed entries).

Sub-pathway: protein N(6)-(lipoyl)lysine from octanoyl-[acyl-carrier-protein]
Step 1 of 2: lipoyl(octanoyl) transferase (EC 2.3.1.181). Genes: lipB (KALB_1938, W5W2A7), lipB (KALB_3312, W5WEV4)
  octanoyl-[ACP] + L-lysyl-[protein] = N(6)-octanoyl-L-lysyl-[protein] + holo-[ACP] + H(+) [RHEA:17665]
Step 2 of 2: lipoyl synthase (EC 2.8.1.8). Genes: lipA (KALB_1935, W5W3E7)
  [[Fe-S] cluster scaffold protein carrying a second [4Fe-4S](2+) cluster] + N(6)-octanoyl-L-lysyl-[protein] + 2 oxidized [2Fe-2S]-[ferredoxin] + 2 S-adenosyl-L-methionine + 4 H(+) = [[Fe-S] cluster scaffold protein] + N(6)-[(R)-dihydrolipoyl]-L-lysyl-[protein] + 4 Fe(3+) + 2 hydrogen sulfide + 2 5'-deoxyadenosine + 2 L-methionine + 2 reduced [2Fe-2S]-[ferredoxin] [RHEA:16585]
